Organism: Pipra filicauda. Proteins placed by automatic annotation (unreviewed entries).

Member: leukotriene-A4 hydrolase (EC 3.3.2.6). Genes: LTA4H (A0A6J2HKE8)
  leukotriene A4 + H2O = leukotriene B4 [RHEA:22324]

Pathway: leukotriene B4 biosynthesis (lipid metabolism) in Pipra filicauda.
